Pathway: Arginine biosynthesis - Brevibacterium linens BS258
KEGG pathway bly00220
Organism: Brevibacterium linens BS258 (Prokaryotes > Bacteria > Actinomycetota > Brevibacterium)
Projected from a reference pathway through KEGG orthologs, so not all of it need apply to this organism.
Class: Metabolism > Amino acid metabolism

Ornithine biosynthesis, glutamate => ornithine (module M00028, complete in this genome)
Step 1: L-Glutamate => N-Acetyl-L-glutamate. Acetyl-CoA + L-Glutamate <=> CoA + N-Acetyl-L-glutamate (R00259, EC 2.3.1.1). Catalysed by amino-acid N-acetyltransferase: A2T55_05315; glutamate N-acetyltransferase / amino-acid N-acetyltransferase: A2T55_11105; N-acetylglutamate synthase: A2T55_07855.
Step 2: N-Acetyl-L-glutamate => N-Acetyl-L-glutamate 5-phosphate. ATP + N-Acetyl-L-glutamate <=> ADP + N-Acetyl-L-glutamate 5-phosphate (R02649, EC 2.7.2.8). Catalysed by acetylglutamate kinase: A2T55_11100.
Step 3: N-Acetyl-L-glutamate 5-phosphate => N-Acetyl-L-glutamate 5-semialdehyde. N-Acetyl-L-glutamate 5-semialdehyde + Orthophosphate + NADP+ <=> N-Acetyl-L-glutamate 5-phosphate + NADPH + H+ (R03443, EC 1.2.1.38). Catalysed by N-acetyl-gamma-glutamyl-phosphate reductase: A2T55_11110.
Step 4: N-Acetyl-L-glutamate 5-semialdehyde => N-Acetylornithine. N-Acetylornithine + 2-Oxoglutarate <=> N-Acetyl-L-glutamate 5-semialdehyde + L-Glutamate (R02283, EC 2.6.1.11). Catalysed by acetylornithine/N-succinyldiaminopimelate aminotransferase: argD (A2T55_11095).
Step 5: N-Acetylornithine => L-Ornithine. N-Acetylornithine + H2O <=> Acetate + L-Ornithine (R00669, EC 3.5.1.16). Catalysed by acetylornithine deacetylase: A2T55_00555. Alternatively: N-Acetylornithine + L-Glutamate <=> L-Ornithine + N-Acetyl-L-glutamate (R02282, EC 2.3.1.35). Catalysed by glutamate N-acetyltransferase / amino-acid N-acetyltransferase: A2T55_11105.

Arginine biosynthesis, ornithine => arginine (module M00844, complete in this genome)
Step 1: Carbamoyl phosphate + L-Ornithine => L-Citrulline. Carbamoyl phosphate + L-Ornithine <=> Orthophosphate + L-Citrulline (R01398, EC 2.1.3.3). Catalysed by ornithine carbamoyltransferase: A2T55_11090.
Step 2: L-Citrulline + L-Aspartate => N-(L-Arginino)succinate. ATP + L-Citrulline + L-Aspartate <=> AMP + Diphosphate + N-(L-Arginino)succinate (R01954, EC 6.3.4.5). Catalysed by argininosuccinate synthase: A2T55_15660.
Step 3: N-(L-Arginino)succinate => L-Arginine + Fumarate. N-(L-Arginino)succinate <=> Fumarate + L-Arginine (R01086, EC 4.3.2.1). Catalysed by argininosuccinate lyase: A2T55_11080.

Ornithine-ammonia cycle (module M00978, partly present)
Step 1: Ammonia => L-Glutamine. ATP + L-Glutamate + Ammonia <=> ADP + Orthophosphate + L-Glutamine (R00253, EC 6.3.1.2). Catalysed by glutamine synthetase: A2T55_03800, A2T55_08950, A2T55_08965.
Step 2: L-Glutamine => Carbamoyl phosphate. 2 ATP + L-Glutamine + HCO3- + H2O <=> 2 ADP + Orthophosphate + L-Glutamate + Carbamoyl phosphate (R00575, EC 6.3.5.5). Catalysed by carbamoyl-phosphate synthase large subunit: carB (A2T55_09910); carbamoyl-phosphate synthase small subunit: A2T55_09915.
Step 3: Carbamoyl phosphate => L-Citrulline. Reaction R01398 (A2T55_11090), as in step 1 of module M00844.
Step 4: L-Citrulline => N-(L-Arginino)succinate. Reaction R01954 (A2T55_15660), as in step 2 of module M00844.
Step 5: N-(L-Arginino)succinate => L-Arginine. Reaction R01086 (A2T55_11080), as in step 3 of module M00844.
Step 6: L-Arginine => CO2 + Ammonia. Reaction R13308. No gene is listed for this step.

Further reactions
  N-Acetyl-L-citrulline => L-Citrulline. N-Acetyl-L-citrulline + H2O <=> Acetate + L-Citrulline (R09107, EC 3.5.1.16). Catalysed by acetylornithine deacetylase: A2T55_00555.
  L-Glutamate <=> Ammonia. L-Glutamate + NAD+ + H2O <=> 2-Oxoglutarate + Ammonia + NADH + H+ (R00243, EC 1.4.1.2, 1.4.1.3). Catalysed by glutamate dehydrogenase (NAD(P)+): A2T55_11645; glutamate dehydrogenase: A2T55_07230.
  L-Glutamate <=> Ammonia. L-Glutamate + NADP+ + H2O <=> 2-Oxoglutarate + Ammonia + NADPH + H+ (R00248, EC 1.4.1.3, 1.4.1.4). Catalysed by glutamate dehydrogenase (NAD(P)+): A2T55_11645; glutamate dehydrogenase (NADP+): A2T55_06200.
  L-Glutamine => Ammonia. L-Glutamine + H2O <=> L-Glutamate + Ammonia (R00256, EC 3.5.1.2, 6.3.5.5). Catalysed by glutaminase: A2T55_12500; carbamoyl-phosphate synthase large subunit: carB; carbamoyl-phosphate synthase small subunit: A2T55_09915; phosphoribosylformylglycinamidine synthase subunit PurQ / glutaminase: A2T55_03640.
  Urea => Ammonia + HCO3-. Urea + 2 H2O <=> HCO3- + 2 Ammonia (R13420, EC 3.5.1.5). Catalysed by urease subunit alpha: ureC (A2T55_02615); urease subunit beta: A2T55_02610; urease subunit gamma: A2T55_02605.
  2-Oxoglutarate => L-Glutamate. L-Alanine + 2-Oxoglutarate <=> Pyruvate + L-Glutamate (R00258, EC 2.6.1.2). Catalysed by alanine-synthesizing transaminase: A2T55_00210.

Modules complete in this genome
  Ornithine biosynthesis, glutamate => ornithine (M00028)
  Arginine biosynthesis, ornithine => arginine (M00844)
